Pathway: Motor proteins - Ogataea parapolymorpha
KEGG pathway opa04814
Organism: Ogataea parapolymorpha (Eukaryotes > Fungi > Ascomycetes > Pichiomycetes)
Derived from the reference map by orthology, which does not show that the pathway is active here.
Class: Cellular Processes > Cell motility

Genes:
HPODL_03488: Dynein heavy chain, cytoplasmic, cytosolic [K10413]
HPODL_01663: hypothetical protein [K10415]
HPODL_05262: hypothetical protein [K10418]
HPODL_05115: hypothetical protein [K10420]
HPODL_01346: dynactin 5 [K10427]
HPODL_02748: Actin-2 [K16575]
HPODL_01854: F-actin-capping protein subunit alpha [K10364]
HPODL_05298: F-actin-capping protein subunit beta [K10365]
HPODL_04315: Tubulin alpha chain [K07374]
HPODL_02853: Tubulin beta chain [K07375]
HPODL_02310: Tubulin gamma chain [K10389]
HPODL_00616: kinesin heavy chain [K10396; EC 5.6.1.3]
HPODL_05235: hypothetical protein [K10398]
HPODL_00992: Kinesin-like protein bimC [K10398]
HPODL_02234: Kinesin-related motor protein involved in mitotic spindle positioning [K11498]
HPODL_03526: Kinesin-like protein KIP3 [K10401]
HPODL_00141: putative kinesin family protein (KlpA) [K10405; EC 5.6.1.4]
HPODL_04585: Myosin-5 [K10356]
HPODL_00296: Myosin-2 [K10357]
HPODL_01335: Type II myosin heavy chain, required for wild-type cytokinesis and cell separation [K10352]
HPODL_00818: actin [K10355]
HPODL_01608: Tropomyosin [K17945]
